Organism: Nocardioides iriomotensis. Proteins placed by automatic annotation (unreviewed entries).

Sub-pathway: menaquinol from 1,4-dihydroxy-2-naphthoate
Step 1 of 2: 1,4-dihydroxy-2-naphthoate polyprenyltransferase (EC 2.5.1.74). Genes: menA (ETU37_02620, A0A4Q5JA21)
  an all-trans-polyprenyl diphosphate + 1,4-dihydroxy-2-naphthoate + H(+) = a 2-demethylmenaquinol + CO2 + diphosphate [RHEA:26478]
Step 2 of 2: demethylmenaquinone methyltransferase (EC 2.1.1.163). Genes: menG (ETU37_02585, A0A4Q5JAD7)
  a 2-demethylmenaquinol + S-adenosyl-L-methionine = a menaquinol + S-adenosyl-L-homocysteine + H(+) [RHEA:42640]

Not placed at a step:
Member: o-succinylbenzoate synthase (EC 4.2.1.113). Genes: menC (ETU37_02610, A0A4V1Z2M1)
  (1R,6R)-6-hydroxy-2-succinyl-cyclohexa-2,4-diene-1-carboxylate = 2-succinylbenzoate + H2O [RHEA:10196]
Member: 2-succinyl-5-enolpyruvyl-6-hydroxy-3-cyclohexene-1-carboxylic-acid synthase (EC 2.2.1.9). Genes: menD (ETU37_02605, A0A4Q5JAS2)
  isochorismate + 2-oxoglutarate + H(+) = 5-enolpyruvoyl-6-hydroxy-2-succinyl-cyclohex-3-ene-1-carboxylate + CO2 [RHEA:25593]
Member: 1,4-dihydroxy-2-naphthoyl-CoA synthase (EC 4.1.3.36). Genes: menB (ETU37_22420, A0A4Q5IV80)
  2-succinylbenzoyl-CoA + H(+) = 1,4-dihydroxy-2-naphthoyl-CoA + H2O [RHEA:26562]

Pathway: menaquinone biosynthesis (quinol/quinone metabolism) in Nocardioides iriomotensis.
